EMBL GEMs Zunongwangia atlantica 22II14 10F7: Methylglyoxal Metabolism
Organism: Zunongwangia atlantica 22II14 10F7
4 reactions and 4 genes.
The model file names no subsystems; reactions are grouped by the subsystem or pathway that their identifiers have in BiGG, VMH, KEGG or MetaCyc, so a group may be only a fragment of its pathway.

1. Methylglyoxal synthase, EC 4.2.3.3
   Dihydroxyacetone phosphate => Methylglyoxal + Phosphate  (cytosol)
   Genes: WP_084840645.1 (can also be spontaneous)

2. Aldose reductase (methylglyoxal), EC 1.1.1.-
   H+ + Methylglyoxal + Nicotinamide adenine dinucleotide phosphate - reduced => Acetol + Nicotinamide adenine dinucleotide phosphate  (cytosol)
   Genes: WP_084840648.1

3. Lactoylglutathione lyase, EC 4.4.1.5
   Reduced glutathione + Methylglyoxal => (R)-S-Lactoylglutathione  (cytosol)
   Genes: WP_084842805.1

4. Hydroxyacylglutathione hydrolase, EC 3.1.2.6
   H2O + (R)-S-Lactoylglutathione => Reduced glutathione + H+ + D-Lactate  (cytosol)
   Genes: WP_084842945.1

Genes: WP_084840648.1, WP_084842945.1, WP_084842805.1, WP_084840645.1